Organism: Marchantia polymorpha
Source: MapMan bin assignment (MapMan store resource 538)

Aldolase (1):
mapoly0128s0013

Dehydratase (1):
mapoly0148s0008

MapMan bin: Amino acid metabolism > amino acid degradation > threonine
Identifier: 4.6.5
Parent bin: Amino acid metabolism > amino acid degradation
Child terms with annotated genes: Amino acid metabolism > amino acid degradation > threonine > threonine aldolase (1); Amino acid metabolism > amino acid degradation > threonine > threonine dehydratase (1)
